One subsystem of EMBL GEMs Paracoccus halophilus JCM 14014, a genome-scale metabolic model of Paracoccus halophilus JCM 14014: 9 reactions and 6 genes.
The model file names no subsystems; reactions are grouped by the subsystem or pathway that their identifiers have in BiGG, VMH, KEGG or MetaCyc, so a group may be only a fragment of its pathway.

- L-Arginine + H2O -> Urea + L Ornithine in the cytosol. Arginase (EC 3.5.3.1), encoded by WP_036738559.1.
- Carbamoyl phosphate + L Ornithine <-> L-Citrulline + H+ + Phosphate in the cytosol. Ornithine carbamoyltransferase (EC 2.1.3.3), encoded by WP_036741643.1.
- (R)-2,3-Dihydroxy-3-methylpentanoate -> H2O + R 2 Oxo 3 methylpentanoate in the cytosol. Dihydroxy acid dehydratase  2 3 dihydroxy 3 methylpentanoate, encoded by WP_036742841.1.
- H2O + L-Isoleucine + Nicotinamide adenine dinucleotide <-> H+ + Nicotinamide adenine dinucleotide - reduced + Ammonium + R 2 Oxo 3 methylpentanoate in the cytosol. Isoleucine dehydrogenase (EC 1.4.1.20, 1.4.1.9), no gene assigned.
- D-erythro-1-(Imidazol-4-yl)glycerol 3-phosphate + H+ -> H2O + 3-(Imidazol-4-yl)-2-oxopropyl phosphate in the cytosol. Imidazoleglycerol phosphate dehydratase (EC 4.2.1.19), encoded by WP_036738221.1.
- L-Glutamate + 3-(Imidazol-4-yl)-2-oxopropyl phosphate -> 2-Oxoglutarate + H+ + L-Histidinol phosphate in the cytosol. Histidinol phosphate transaminase (EC 2.6.1.9), encoded by WP_036741311.1.
- H2O + S-Ribosyl-L-homocysteine -> L-Homocysteine + D-Ribose in the cytosol. 5 deoxyribos 5 ylhomocysteinase (EC 4.4.1.21), no gene assigned.
- Reduced thioredoxin + L methionine R oxide -> H2O + L-Methionine + Oxidized thioredoxin in the cytosol. L methionine R oxide reductase  trdrd, encoded by WP_036742012.1.
- Hydrogen peroxide + L-Methionine -> H2O + L methionine R oxide in the cytosol. L methionine R oxide  H2O2, encoded by WP_036742012.1.

Genes: WP_036738559.1, WP_036742841.1, WP_036741311.1, WP_036738221.1, WP_036742012.1, WP_036741643.1

Subsystem: Amino acids and related molecules